Phospholipid metabolism in Burhinus bistriatus

Class: Lipid metabolism. Proteins placed by automatic annotation (unreviewed entries).

Member: phosphatidate phosphatase (EC 3.1.3.4); diacylglycerol diphosphate phosphatase (EC 3.6.1.75); 2-lysophosphatidate phosphatase (EC 3.1.3.106). Genes: Plpp1 (BURBIS_R11692, A0A7K4TI63)
  a 1,2-diacyl-sn-glycero-3-phosphate + H2O = a 1,2-diacyl-sn-glycerol + phosphate [RHEA:27429]
  N-(octanoyl)-sphing-4-enine-1-phosphate + H2O = N-octanoylsphing-4-enine + phosphate [RHEA:62040]
  sphing-4-enine 1-phosphate + H2O = sphing-4-enine + phosphate [RHEA:27518]
  N-(9Z-octadecenoyl)-ethanolamine phosphate + H2O = N-(9Z-octadecenoyl) ethanolamine + phosphate [RHEA:62160]
  (9Z)-octadecenoyl-sn-glycero-3-phosphate + H2O = (9Z-octadecenoyl)-glycerol + phosphate [RHEA:50884]
  1,2-di-(9Z-octadecenoyl)-sn-glycero-3-phosphate + H2O = 1,2-di-(9Z-octadecenoyl)-sn-glycerol + phosphate [RHEA:43244]
  1,2-dihexadecanoyl-sn-glycero-3-phosphate + H2O = 1,2-dihexadecanoyl-sn-glycerol + phosphate [RHEA:43236]
  a monoacyl-sn-glycero-3-phosphate + H2O = a monoacylglycerol + phosphate [RHEA:46736]
  an N-acylsphing-4-enine 1-phosphate + H2O = an N-acylsphing-4-enine + phosphate [RHEA:33743]
  1-(9Z-octadecenoyl)-sn-glycero-3-phosphate + H2O = 1-(9Z-octadecenoyl)-sn-glycerol + phosphate [RHEA:39835]
  a 1,2-diacyl-sn-glycerol 3-diphosphate + H2O = a 1,2-diacyl-sn-glycero-3-phosphate + phosphate + H(+) [RHEA:27449]
  a 1-acyl-sn-glycero-3-phosphate + H2O = a 1-acyl-sn-glycerol + phosphate [RHEA:33155]
  1-hexadecanoyl-2-(9Z-octadecenoyl)-sn-glycero-3-phosphate + H2O = 1-hexadecanoyl-2-(9Z-octadecenoyl)-sn-glycerol + phosphate [RHEA:41255]
Other members. Genes: Plpp4 (BURBIS_R02624, A0A7K4SIV3), Lpcat1 (BURBIS_R01400, A0A7K4SL25), Plpp5 (BURBIS_R06010, A0A7K4SWE6)
